Cysteine biosynthesis in Collinsella aerofaciens C11

Genome GCF_003856815.1 (Actinomycetota); 2 of 8 orthologous groups present.

- CysE, Serine acetyltransferase (COG1045; EC 2.3.1.30): CV096_RS05030 (WP_124786184.1, 164 aa), CV096_RS09780 (WP_124786624.1, 234 aa)
- CysK, Cysteine synthase (COG0031; EC 2.5.1.47): CV096_RS03310 (WP_124786047.1, 312 aa)
Not found in this genome: CysN (COG2895), MET3 (COG2046), CysC (COG0529), CysH (COG0175), CysJ (COG0369), CysI (COG0155)
